Organism: Serinus canaria. Proteins placed by automatic annotation (unreviewed entries).

Other members. Genes: UBA3 (A0A8C9MYU7), NAE1 (A0A8C9N9L2)

Pathway: protein neddylation (protein modification) in Serinus canaria.
